Organism: Cucumis sativus
Source: CucumberCyc enzyme list, placed on PMN pathways by enzyme name (computationally predicted pathway/genome database)

Reaction steps:
1. L-aspartate + 2-oxoglutarate <=> oxaloacetate + L-glutamate (EC 2.6.1.1)
   enzyme: aspartate transaminase, encoded by Cucsa.311430, Cucsa.207620, Cucsa.130390, Cucsa.251350, Cucsa.162690, Cucsa.097510

Genes (6): Cucsa.311430, Cucsa.207620, Cucsa.130390, Cucsa.251350, Cucsa.162690, Cucsa.097510

The pathway described above is: L-aspartate degradation I

Identifier: ASPARTATE-DEG1-PWY
Pathway class: L-aspartate Degradation
Evidence in the reference record: computational

Summary (from the reference record of this pathway):
In prokaryotes and eukaryotes the four-carbon amino acid aspartate is converted to the corresponding keto acid oxaloacetate by transamination using α-ketoglutarate as acceptor of the amino group. This reversible reaction also biosynthesizes aspartate (see pathway L-aspartate biosynthesis). Oxaloacetate is a tricarboxylic acid (TCA) cycle intermediate, as shown in the pathway link. Oxaloacetate can also be converted by phosphoenolpyruvate carboxykinase to phosphoenolpyruvate for use in gluconeogenesis (see pathway gluconeogenesis I). Aspartate is therefore a link between amino acid and carbohydrate metabolism. In addition, aspartate is a precursor for the biosynthesis of many other compounds including lysine, threonine, methionine and NAD+ (see aspartate superpathway and L-aspartate biosynthesis).

There are also several other routes for aspartate degradation. In mammals and most land vertebrates, aspartate can be degraded by entering the urea cycle at the point of citrulline, and is ultimately converted to fumarate (see pathway urea cycle). In another eukaryotic route, aspartate is degraded to malate as part of the reversible malate-aspartate shuttle found in liver, heart and kidney. This is one of several shuttle mechanisms used to transfer electrons from cytosolic NADH produced by glycolysis into the mitochondrion, because NADH itself cannot cross the inner mitochondrial membrane (see pathway L-aspartate degradation II). In prokaryotes, aspartate can be degraded to fumarate by aspartate ammonia-lyase (see pathway L-glutamate degradation II). [Voet04] [Gottschalk86] [Salway04a]
